Homologous recombination - Corynebacterium sanguinis
KEGG pathway csan03440
Organism: Corynebacterium sanguinis (Prokaryotes > Bacteria > Actinomycetota > Corynebacterium)
Genes are placed on KEGG's reference pathway by orthology. The organism may not use every step.
Class: Genetic Information Processing > Replication and repair

[Genes]
  E3227_00265: single-stranded DNA-binding protein [K03111]
  E3227_04475: single-stranded DNA-binding protein [K03111]
  E3227_06350: single-stranded DNA-binding protein [K03111]
  recF (E3227_04030): DNA replication/repair protein RecF [K03629]
  recO (E3227_06990): DNA repair protein RecO [K03584]
  recR (E3227_03395): recombination protein RecR [K06187]
  recA (E3227_08370): recombinase RecA [K03553]
  polA (E3227_09825): DNA polymerase I [K02335; EC 2.7.7.7]
  ruvA (E3227_08735): Holliday junction branch migration protein RuvA [K03550]
  ruvB (E3227_08740): Holliday junction branch migration DNA helicase RuvB [K03551; EC 5.6.2.4]
  ruvC (E3227_08730): crossover junction endodeoxyribonuclease RuvC [K01159; EC 3.1.21.10]
  E3227_01650: winged helix-turn-helix transcriptional regulator [K03655; EC 5.6.2.4]
  E3227_09900: ATP-dependent DNA helicase RecG [K03655; EC 5.6.2.4]
  dnaE (E3227_07685): DNA polymerase III subunit alpha [K02337; EC 2.7.7.7]
  E3227_04035: DNA polymerase III subunit beta [K02338; EC 2.7.7.7]
  E3227_03405: DNA polymerase III subunit gamma and tau [K02343; EC 2.7.7.7]
  holA (E3227_06650): DNA polymerase III subunit delta [K02340; EC 2.7.7.7]
  E3227_03150: DNA polymerase III subunit delta' [K02341; EC 2.7.7.7]
  E3227_00465: DNA polymerase III subunit epsilon [K02342; EC 2.7.7.7]
  E3227_03380: DNA polymerase III subunit epsilon [K02342; EC 2.7.7.7]
  E3227_07740: DNA polymerase III subunit epsilon [K02342; EC 2.7.7.7]
  E3227_10140: 3'-5' exonuclease [K02342; EC 2.7.7.7]
  E3227_10315: 3'-5' exonuclease [K02342; EC 2.7.7.7]
  E3227_08995: primosomal protein N' [K04066; EC 5.6.2.4]
